Organism: Citrus sinensis. Proteins placed by automatic annotation (unreviewed entries).

Sub-pathway: L-homocysteine from S-adenosyl-L-homocysteine
Step 1 of 1: adenosylhomocysteinase (EC 3.13.2.1). Genes: CISIN_1g037949mg (A0A067CZ68), CISIN_1g011464mg (A0A067DJQ6)
  S-adenosyl-L-homocysteine + H2O = L-homocysteine + adenosine [RHEA:21708]

Pathway: L-homocysteine biosynthesis (amino-acid biosynthesis) in Citrus sinensis.
